Cytoskeleton organisation > microfilament network
Tarenaya hassleriana, MapMan bin assignment (PLAZA 5.0)

Identifier: 20.2
Parent bin: Cytoskeleton organisation
Child terms with annotated genes: Cytoskeleton organisation > microfilament network > actin filament protein (16); Cytoskeleton organisation > microfilament network > actin polymerisation (84); Cytoskeleton organisation > microfilament network > actin organisation (7); Cytoskeleton organisation > microfilament network > myosin microfilament-based motor protein activities (30); Cytoskeleton organisation > microfilament network > actin-membrane compartment interaction (15)

Cytoskeleton organisation > microfilament network > actin filament protein (16):
- THA.LOC104799295
- THA.LOC104799344
- THA.LOC104799444
- THA.LOC104799455
- THA.LOC104802570
- THA.LOC104805506
- THA.LOC104806563
- THA.LOC104809929
- THA.LOC104810782
- THA.LOC104814876
- THA.LOC104815442
- THA.LOC104815553
- THA.LOC104818464
- THA.LOC104823416
- THA.LOC104824474
- THA.LOC104826771

Cytoskeleton organisation > microfilament network > actin polymerisation (84):
THA.LOC104799075 THA.LOC104825263 THA.LOC104814071 THA.LOC104810814 THA.LOC104825101 THA.LOC104817062 THA.LOC104805264 THA.LOC104817019 THA.LOC104818057 THA.LOC104802535 THA.LOC104806633 THA.LOC104814591 THA.LOC104809277 THA.LOC104818998 THA.LOC104808859 THA.LOC104825634 THA.LOC104809896 THA.LOC104822948 THA.LOC104827064 THA.LOC104820753 THA.LOC104816001 THA.LOC104819640 THA.LOC104806096 THA.LOC104817326 THA.LOC104799887
THA.LOC104811727 THA.LOC104815850 THA.LOC104808818 THA.LOC104822066 THA.LOC104818709 THA.LOC104807661 THA.LOC104800250 THA.LOC104803093 THA.LOC104799888 THA.LOC104803949 THA.LOC104803613 THA.LOC104800098 THA.LOC104808706 THA.LOC104807362 THA.LOC104818718 THA.LOC104798426 THA.LOC104814331 THA.LOC104827580 THA.LOC104814934 THA.LOC104798520 THA.LOC104813268 THA.LOC104804809 THA.LOC104798554 THA.LOC104817529 THA.LOC104803482
THA.LOC104819015 THA.LOC104802644 THA.LOC104798576 THA.LOC104823423 THA.LOC104825679 THA.LOC104802337 THA.LOC104809867 THA.LOC104801425 THA.LOC104799717 THA.LOC104811726 THA.LOC104826236 THA.LOC104816291 THA.LOC104803994 THA.LOC104811976 THA.LOC104826214 THA.LOC104809386 THA.LOC104814590 THA.LOC104827322 THA.LOC104798904 THA.LOC104817781 THA.LOC104824441 THA.LOC104821720 THA.LOC104821224 THA.LOC104820595 THA.LOC104826645
THA.LOC104803995 THA.LOC104800733 THA.LOC104805473 THA.LOC104820033 THA.LOC104817692 THA.LOC104815299 THA.LOC104806572 THA.LOC104818325 THA.LOC104824923

Cytoskeleton organisation > microfilament network > actin organisation (7):
- THA.LOC104800467
- THA.LOC104803222
- THA.LOC104807320
- THA.LOC104816807
- THA.LOC104819606
- THA.LOC104824371
- THA.LOC104826463

Cytoskeleton organisation > microfilament network > myosin microfilament-based motor protein activities (30):
THA.LOC104814540 THA.LOC104809139 THA.LOC104798649 THA.LOC104806258 THA.LOC104808026 THA.LOC104815943 THA.LOC104811845 THA.LOC104815026 THA.LOC104826259 THA.LOC104802934 THA.LOC104808028 THA.LOC104801596 THA.LOC104812230 THA.LOC104804032 THA.LOC104811015 THA.LOC104801116 THA.LOC104800944 THA.LOC104811004 THA.LOC104799906 THA.LOC104803646 THA.LOC104826514 THA.LOC104805830 THA.LOC104802247 THA.LOC104822999 THA.LOC104803707
THA.LOC104827190 THA.LOC104801057 THA.LOC104809233 THA.LOC104823748 THA.LOC104806656

Cytoskeleton organisation > microfilament network > actin-membrane compartment interaction (15):
THA.LOC104798693, THA.LOC104825990, THA.LOC104814924, THA.LOC104808571, THA.LOC104817528, THA.LOC104799790, THA.LOC104816506, THA.LOC104807669, THA.LOC104801195, THA.LOC104827554, THA.LOC104826013, THA.LOC104803055, THA.LOC104816795, THA.LOC104801249, THA.LOC104827396
